Organism: Calamus simplicifolius
Source: MapMan bin assignment (PLAZA 5.0)

Genes assigned to this bin (1):
- CALSI_Maker00037446

MapMan bin: Cell cycle organisation > cell cycle control > cyclin-dependent regulation > cyclin activities > cyclin (CYCC)
Identifier: 13.1.1.1.3
Parent bin: Cell cycle organisation > cell cycle control > cyclin-dependent regulation > cyclin activities
